A KEGG organism pathway
Organism: Pelecanus crispus (Dalmatian pelican) (Eukaryotes > Animals > Birds > other Neoaves)
Projected from a reference pathway through KEGG orthologs, so not all of it need apply to this organism.

[Interactions and regulation (reference wiring, genes placed by orthology)]
The complex of TRDN + ASPH binds CASQ2.
Calcium cation binds TNNC1.
TNNC1 binds TNNT2.
TNNT2 binds TPM1 group (TPM1, TPM3, TPM2, TPM4).
TPM1 group binds ACTC1/104031825 [ACTC1]/104033361 [ACTC1].
ACTC1/104031825 [ACTC1]/104033361 [ACTC1] binds MYL2/MYL3/MYL4.
Calcium cation dissociates from TNNC1.
TNNT2 binds TNNC1.
ACTC1/104031825 [ACTC1]/104033361 [ACTC1] dissociates from MYL2/MYL3/MYL4.

[Genes]
CACNA1S (104028054): voltage-dependent L-type calcium channel subunit alpha-1S [K04857]
CACNB2 (104038234): voltage-dependent L-type calcium channel subunit beta-2 [K04863]
CACNB4 (104031437): voltage-dependent L-type calcium channel subunit beta-4 [K04865]
CACNG1 (104030929): voltage-dependent calcium channel gamma-1 subunit isoform X1 [K04866]
CACNG3 (104030203): LOW QUALITY PROTEIN: voltage-dependent calcium channel gamma-3 subunit [K04868]
CACNG4 (104039038): LOW QUALITY PROTEIN: voltage-dependent calcium channel gamma-4 subunit-like [K04869]
CACNG5 (104032675): voltage-dependent calcium channel gamma-5 subunit [K04870]
ASPH (104034202): uncharacterized protein LOC104034202 [K00476; EC 1.14.11.16]
CASQ2 (104027031): calsequestrin-2 [K23445]
TRDN (104032158): triadin [K23449]
ATP2A2 (104035736): LOW QUALITY PROTEIN: sarcoplasmic/endoplasmic reticulum calcium ATPase 2-like [K05853; EC 7.2.2.10]
ATP2A3 (104037269): sarcoplasmic/endoplasmic reticulum calcium ATPase 3 [K05853; EC 7.2.2.10]
TNNC1 (104037274): troponin C, slow skeletal and cardiac muscles isoform X1 [K05865]
TNNT2 (104027737): troponin T, cardiac muscle isoform X1 [K12045]
TPM1 (104025778): tropomyosin alpha-4 chain-like [K10373]
TPM3 (104034810): tropomyosin alpha-3 chain isoform X1 [K09290]
TPM2 (104038801): tropomyosin alpha-3 chain-like [K09290]
TPM4 (104024452): tropomyosin alpha-1 chain-like [K10375]
ACTC1 (104025962): actin, alpha cardiac muscle 1 [K12314]
104031825: actin, alpha skeletal muscle B-like isoform X1 [K12314]
104033361: actin, gamma-enteric smooth muscle-like [K12314]
MYL2 (104038919): myosin regulatory light chain 2A, cardiac muscle isoform [K10351]
MYL3 (104038614): myosin light chain 3 [K12749]
MYL4 (104033362): myosin light chain 4 [K12750]
UQCRFS1 (104031417): cytochrome b-c1 complex subunit Rieske, mitochondrial [K00411; EC 7.1.1.8]
UQCRC1 (104024724): cytochrome b-c1 complex subunit 1, mitochondrial [K00414]
UQCRC2 (104039179): LOW QUALITY PROTEIN: cytochrome b-c1 complex subunit 2, mitochondrial [K00415]
UQCRH (104037399): LOW QUALITY PROTEIN: cytochrome b-c1 complex subunit 6, mitochondrial-like [K00416]
UQCRB (104037347): cytochrome b-c1 complex subunit 7 [K00417]
UQCR11 (104037115): cytochrome b-c1 complex subunit 10 [K00420]
COX4I1 (104030902): cytochrome c oxidase subunit 4 isoform 1, mitochondrial [K02263]
COX5A (104036708): cytochrome c oxidase subunit 5A, mitochondrial [K02264]
COX6A1 (104024722): cytochrome c oxidase subunit 6A1, mitochondrial [K02266]
COX6C (104034942): cytochrome c oxidase subunit 6C [K02268]
COX7A2 (104025816): cytochrome c oxidase subunit 7A2, mitochondrial-like [K02270]
COX7A2L (104030336): cytochrome c oxidase subunit 7A-related protein, mitochondrial [K02270]
COX7B (104028462): cytochrome c oxidase subunit 7B, mitochondrial [K02271]
COX7C (104031542): cytochrome c oxidase subunit 7C, mitochondrial [K02272]
SLC8A1 (104029742): sodium/calcium exchanger 1 isoform X1 [K05849]
104031706: sodium/calcium exchanger 3 [K05849]
SLC9A6 (104036709): sodium/hydrogen exchanger 6 [K12041]
SLC9A7 (104037109): sodium/hydrogen exchanger 7 [K12041]
ATP1A1 (104028940): sodium/potassium-transporting ATPase subunit alpha-1 [K01539; EC 7.2.2.13]
ATP1B1 (104031004): sodium/potassium-transporting ATPase subunit beta-1 [K01540]
ATP1B3 (104032016): sodium/potassium-transporting ATPase subunit beta-3 [K01540]
ATP1B4 (104033891): protein ATP1B4 [K01540]
SLC9A1 (104038030): sodium/hydrogen exchanger 1 [K05742]

The pathway described above: Cardiac muscle contraction - Pelecanus crispus (Dalmatian pelican)
KEGG pathway pcri04260
Class: Organismal Systems > Circulatory system
